Propanoate degradation in Paenibacillus montanisoli

Class: Organic acid metabolism. Proteins placed by automatic annotation (unreviewed entries).

Member: methylisocitrate lyase (EC 4.1.3.30). Genes: prpB (DL346_16680, A0A328TX15), prpB (DL346_05470, A0A328UCY5)
  (2S,3R)-3-hydroxybutane-1,2,3-tricarboxylate = pyruvate + succinate [RHEA:16809]
